NAD metabolism in Aeromonas jandaei Riv2
Subsystem of AGORA2 Aeromonas jandaei Riv2, a genome-scale metabolic model of Aeromonas jandaei Riv2, version 2.01. It holds 18 reactions and 17 genes.

- L-aspartate + Water + O2 -> Hydrogen peroxide + Ammonium + Oxaloacetate in the cytosol. L-aspartate oxidase (EC 1.4.3.16), encoded by g.239699.CDS.3098. MetaNetX MNXR81763.
- L-aspartate + O2 -> Hydrogen peroxide + proton + Iminoaspartate in the cytosol. L-aspartate oxidase (EC 1.4.3.16), encoded by g.239699.CDS.3098. MetaNetX MNXR81767.
- Dihydroxyacetone phosphate + Iminoaspartate -> 2 Water + hydrogenphosphate + quinolinate(2-) in the cytosol. quinolinate synthase (EC 4.1.99.-), encoded by g.239699.CDS.3169. MetaNetX MNXR84092.
- 2 proton + 5-Phospho-alpha-D-ribose 1-diphosphate + quinolinate(2-) -> Carbon dioxide + Nicotinate D-ribonucleotide + Diphosphate in the cytosol. Nicotinate-Nucleotide Diphosphorylase (Carboxylating) (EC 2.4.2.19), encoded by g.239699.CDS.3550. Rhea 12736; KEGG R03348; MetaNetX MNXR101980.
- ATP + proton + Nicotinate D-ribonucleotide -> Deamino-NAD+ + Diphosphate in the cytosol. Nicotinate-Nucleotide Adenylyltransferase (EC 2.7.7.1, 2.7.7.18), encoded by g.239699.CDS.2646 or g.239699.CDS.2646. Rhea 22863; KEGG R03005; MetaNetX MNXR101978.
- ATP + Deamino-NAD+ + Ammonium -> AMP + proton + Nicotinamide adenine dinucleotide + Diphosphate in the cytosol. NAD synthase (nh3) (EC 6.3.1.5, 6.3.5.1), encoded by g.239699.CDS.1924. Rhea 21191; KEGG R00189; MetaNetX MNXR101897.
- ATP + Deamino-NAD+ + L-glutamine + Water -> AMP + L-glutamate + proton + Nicotinamide adenine dinucleotide + Diphosphate in the cytosol. NAD Synthase (Glutamine-Hydrolysing) (EC 6.3.5.1), encoded by g.239699.CDS.1924. Rhea 24387; KEGG R00257; MetaNetX MNXR97678.
- 5,6-Dimethylbenzimidazole + Nicotinate D-ribonucleotide -> N1-(5-Phospho-alpha-D-ribosyl)-5,6-dimethylbenzimidazole + proton + Nicotinate in the cytosol. Nicotinate-nucleotide dimethylbenzimidazole phosphoribosyltransferase (EC 2.4.2.21), no gene assigned. MetaNetX MNXR3837.
- proton + Nicotinate + 5-Phospho-alpha-D-ribose 1-diphosphate -> Nicotinate D-ribonucleotide + Diphosphate in the cytosol. NAPRTase (EC 2.4.2.11), encoded by g.239699.CDS.2107. MetaNetX MNXR101910.
- Water + Nicotinate D-ribonucleotide -> Nicotinate D-ribonucleoside + hydrogenphosphate in the cytosol. Nicotinate D-Ribonucleotide Phosphohydrolase (EC 3.1.3.-, 3.1.3.5), encoded by g.239699.CDS.3773 or g.239699.CDS.3823 or g.239699.CDS.3064. Rhea 30938; KEGG R03346; MetaNetX MNXR102027.
- proton + Nicotinate + alpha-D-Ribose 1-phosphate <-> Nicotinate D-ribonucleoside + hydrogenphosphate in the cytosol. nucleotide phosphatase (EC 2.4.2.1), encoded by g.239699.CDS.1353 or g.239699.CDS.1094. MetaNetX MNXR3856.
- ATP + Nicotinamide adenine dinucleotide -> ADP + proton + Nicotinamide adenine dinucleotide phosphate in the cytosol. NAD Kinase (EC 2.7.1.23), encoded by g.239699.CDS.1483. Rhea 18632; KEGG R00104; MetaNetX MNXR101882.
- dTTP + Nicotinamide adenine dinucleotide -> dTDP + proton + Nicotinamide adenine dinucleotide phosphate in the cytosol. NAD kinase (dTTP) (EC 2.7.1.23), encoded by g.239699.CDS.1483. MetaNetX MNXR94325.
- ATP + proton + NMN -> Nicotinamide adenine dinucleotide + Diphosphate in the cytosol. nicotinamide-nucleotide adenylyltransferase (EC 2.7.7.1, 2.7.7.18), encoded by g.239699.CDS.2646. Rhea 21363; KEGG R00137; MetaNetX MNXR95841.
- ADP + proton + NMN -> ATP + N-Ribosylnicotinamide in the cytosol. NMN phosphatase (EC 3.1.3.2), encoded by g.239699.CDS.1209. MetaNetX MNXR4644.
- hydrogenphosphate + N-Ribosylnicotinamide <-> proton + Nicotinamide + alpha-D-Ribose 1-phosphate in the cytosol. Purine-Nucleoside Phosphorylase (EC 2.4.2.-, 2.4.2.1), encoded by (g.239699.CDS.1094 or g.239699.CDS.1353) or g.239699.CDS.2386. KEGG R02294; MetaNetX MNXR103048.
- Water + Nicotinamide -> Nicotinate + Ammonium in the cytosol. nicotinamidase (EC 3.5.1.19), encoded by g.239699.CDS.2461. MetaNetX MNXR83458.
- Nicotinamide adenine dinucleotide + Nicotinamide adenine dinucleotide phosphate - reduced <-> Nicotinamide adenine dinucleotide - reduced + Nicotinamide adenine dinucleotide phosphate in the cytosol. NAD(P) transhydrogenase (B-specific) (EC 1.6.1.1), encoded by g.239699.CDS.2779 or g.239699.CDS.2199. MetaNetX MNXR3771.